Clusters of the STRING functional association network
Organism: Rosa chinensis

O-methyltransferase domain, and D-galactoside/L-rhamnose binding SUEL lectin domain superfamily: A0A2P6P4A5, A0A2P6PA32, A0A2P6PAG7, A0A2P6PSZ7, A0A2P6Q3Q8, A0A2P6Q4C5, A0A2P6Q4F8, A0A2P6Q562, A0A2P6Q5T8, A0A2P6QE06, A0A2P6QHH3, A0A2P6QW95, A0A2P6R225, A0A2P6R4W6, A0A2P6RSY1, A0A2P6RT08, A0A2P6RU75, A0A2P6RU84, A0A2P6S798
D-galactoside/L-rhamnose binding SUEL lectin domain superfamily, and O-methyltransferase domain: A0A2P6Q3Q8, A0A2P6Q4F8, A0A2P6Q562, A0A2P6QHH3, A0A2P6QW95, A0A2P6R4W6, A0A2P6RT08, A0A2P6RU75, A0A2P6RU84, A0A2P6S798
Mixed, incl. D-galactoside/L-rhamnose binding SUEL lectin domain superfamily, and O-methyltransferase domain: A0A2P6Q562, A0A2P6QHH3, A0A2P6R4W6, A0A2P6RT08, A0A2P6S798
O-methyltransferase domain: A0A2P6P4A5, A0A2P6PAG7, A0A2P6PSZ7, A0A2P6QE06, A0A2P6R225, A0A2P6RSY1
Mixed, incl. Response to flooding, and Strigolactone metabolic process: A0A2P6PZR5, A0A2P6Q2I9, A0A2P6QCJ8, A0A2P6QLU3, A0A2P6QY58
Alpha/beta hydrolase fold-3, and Flavin monooxygenase-like: A0A2P6P2L2, A0A2P6P2V3, A0A2P6P870, A0A2P6P872, A0A2P6P875, A0A2P6P877, A0A2P6P882, A0A2P6P884, A0A2P6P885, A0A2P6P889, A0A2P6PKG0, A0A2P6PKI5, A0A2P6PKI9, A0A2P6PMK3, A0A2P6PMK5, A0A2P6PMK7, A0A2P6PML0, A0A2P6PML8, A0A2P6PMM6, A0A2P6PMM7, A0A2P6PMN4, A0A2P6PPK3, A0A2P6PR05, A0A2P6PR12, A0A2P6PR15, A0A2P6PR20, A0A2P6PT65, A0A2P6PT70, A0A2P6PT72, A0A2P6PT76, A0A2P6PTA2, A0A2P6PZL4, A0A2P6Q4W8, A0A2P6Q5K5, A0A2P6QET4, A0A2P6QFN1, A0A2P6QFN2, A0A2P6QI39, A0A2P6QWX9, A0A2P6QWZ1, A0A2P6QWZ4, A0A2P6QX07, A0A2P6QX20, A0A2P6QYA1, A0A2P6R110, A0A2P6R521, A0A2P6RCX3, A0A2P6RKW6, A0A2P6S0U8, A0A2P6S0V2, A0A2P6SAN0, A0A2P6SAN7, A0A2P6SAP4, A0A2P6SAQ0, A0A2P6SEB2, A0A2P6SEI4, A0A2P6SEM2, A0A2P6SGE5
Alpha/beta hydrolase fold-3, and Flavin monooxygenase-like: A0A2P6P2L2, A0A2P6P872, A0A2P6P884, A0A2P6P885, A0A2P6P889, A0A2P6PKG0, A0A2P6PKI5, A0A2P6PKI9, A0A2P6PMK3, A0A2P6PMK5, A0A2P6PMK7, A0A2P6PML0, A0A2P6PML8, A0A2P6PMM6, A0A2P6PMN4, A0A2P6PPK3, A0A2P6PR05, A0A2P6PR20, A0A2P6PT65, A0A2P6PT70, A0A2P6PT72, A0A2P6PTA2, A0A2P6Q5K5, A0A2P6QET4, A0A2P6QFN1, A0A2P6QFN2, A0A2P6QI39, A0A2P6QWX9, A0A2P6QWZ1, A0A2P6QWZ4, A0A2P6QX07, A0A2P6QX20, A0A2P6QYA1, A0A2P6RCX3, A0A2P6S0V2, A0A2P6SAN0, A0A2P6SAN7, A0A2P6SAP4, A0A2P6SAQ0, A0A2P6SEB2, A0A2P6SGE5
Alpha/beta hydrolase fold-3, and Flavin monooxygenase-like: A0A2P6P2L2, A0A2P6P872, A0A2P6P884, A0A2P6P885, A0A2P6P889, A0A2P6PKG0, A0A2P6PMK5, A0A2P6PMK7, A0A2P6PML0, A0A2P6PMM6, A0A2P6PMN4, A0A2P6PPK3, A0A2P6PR05, A0A2P6PR20, A0A2P6PT65, A0A2P6PT70, A0A2P6PT72, A0A2P6PTA2, A0A2P6Q5K5, A0A2P6QET4, A0A2P6QFN1, A0A2P6QFN2, A0A2P6QI39, A0A2P6QWX9, A0A2P6QWZ1, A0A2P6QWZ4, A0A2P6QX20, A0A2P6QYA1, A0A2P6RCX3, A0A2P6S0V2, A0A2P6SAN0, A0A2P6SAN7, A0A2P6SAP4, A0A2P6SAQ0, A0A2P6SEB2, A0A2P6SGE5
Alpha/beta hydrolase fold-3, and Flavin monooxygenase FMO: A0A2P6P872, A0A2P6P885, A0A2P6P889, A0A2P6PKG0, A0A2P6PMK5, A0A2P6PML0, A0A2P6PMM6, A0A2P6PPK3, A0A2P6PR05, A0A2P6PR20, A0A2P6PT65, A0A2P6PT70, A0A2P6PT72, A0A2P6PTA2, A0A2P6Q5K5, A0A2P6QET4, A0A2P6QFN1, A0A2P6QI39, A0A2P6QWX9, A0A2P6QWZ1, A0A2P6QWZ4, A0A2P6QX20, A0A2P6QYA1, A0A2P6RCX3, A0A2P6S0V2, A0A2P6SAN0, A0A2P6SAN7, A0A2P6SAP4, A0A2P6SAQ0, A0A2P6SEB2, A0A2P6SGE5
Alpha/beta hydrolase fold-3, and Flavin monooxygenase FMO: A0A2P6P872, A0A2P6P889, A0A2P6PKG0, A0A2P6PMK5, A0A2P6PML0, A0A2P6PMM6, A0A2P6PR05, A0A2P6PR20, A0A2P6PT65, A0A2P6PT72, A0A2P6PTA2, A0A2P6Q5K5, A0A2P6QET4, A0A2P6QI39, A0A2P6QWX9, A0A2P6QWZ4, A0A2P6QYA1, A0A2P6S0V2, A0A2P6SAN0, A0A2P6SAN7, A0A2P6SAP4, A0A2P6SAQ0, A0A2P6SGE5
Mixed, incl. Flavin monooxygenase FMO, and Carboxylesterase family: A0A2P6P872, A0A2P6P889, A0A2P6PML0, A0A2P6PMM6, A0A2P6PR05, A0A2P6PT65, A0A2P6PT72, A0A2P6PTA2, A0A2P6QI39, A0A2P6QWX9, A0A2P6QYA1, A0A2P6S0V2, A0A2P6SAN0, A0A2P6SAN7, A0A2P6SAQ0, A0A2P6SGE5
Mixed, incl. Flavin monooxygenase FMO, and Carboxylesterase family: A0A2P6P889, A0A2P6PML0, A0A2P6PMM6, A0A2P6PR05, A0A2P6PT65, A0A2P6PT72, A0A2P6PTA2, A0A2P6QI39, A0A2P6QYA1, A0A2P6S0V2, A0A2P6SAN7
Pyridine nucleotide-disulphide oxidoreductase, and NAD(P)-binding Rossmann-like domain: A0A2P6P889, A0A2P6PR05, A0A2P6PT65, A0A2P6PT72, A0A2P6QYA1
Mixed, incl. Steryl acetyl hydrolase, and Flavin-binding monooxygenase-like: A0A2P6P885, A0A2P6PPK3, A0A2P6PT70, A0A2P6QFN1, A0A2P6QWZ1, A0A2P6SEB2
Flavin monooxygenase FMO, and Peptidase C14, caspase domain: A0A2P6P2V3, A0A2P6P870, A0A2P6P875, A0A2P6P877, A0A2P6P882, A0A2P6PR12, A0A2P6PR15, A0A2P6PT76, A0A2P6PZL4, A0A2P6Q4W8, A0A2P6R110, A0A2P6R521, A0A2P6RKW6, A0A2P6S0U8, A0A2P6SEI4, A0A2P6SEM2
Peptidase C14, caspase domain, and Flavin monooxygenase FMO: A0A2P6P2V3, A0A2P6P870, A0A2P6PR12, A0A2P6PR15, A0A2P6PT76, A0A2P6PZL4, A0A2P6Q4W8, A0A2P6R110, A0A2P6RKW6, A0A2P6SEI4, A0A2P6SEM2
LSD1 zinc finger, and Flavin monooxygenase FMO: A0A2P6P2V3, A0A2P6Q4W8, A0A2P6R110, A0A2P6RKW6, A0A2P6SEI4, A0A2P6SEM2
Monooxygenase/2-heptyl-3-hydroxy-4(1H)-quinolone synthase, and Cysteine-rich transmembrane CYSTM domain: A0A2P6PMK9, A0A2P6PST2, A0A2P6Q5A3, A0A2P6Q767, A0A2P6SAL4
Tryptophan metabolism, and Auxin efflux carrier, plant type: A0A2P6P5N4, A0A2P6P5Q5, A0A2P6PJ19, A0A2P6PJ20, A0A2P6PJ24, A0A2P6PJ26, A0A2P6PJ32, A0A2P6PJ41, A0A2P6PQZ0, A0A2P6PUP0, A0A2P6PWE8, A0A2P6PYB9, A0A2P6PZW9, A0A2P6Q196, A0A2P6Q1W1, A0A2P6QRQ8, A0A2P6QXM1, A0A2P6QYA8, A0A2P6R170, A0A2P6R2W3, A0A2P6R3B8, A0A2P6R6S6, A0A2P6R6U5, A0A2P6R6V8, A0A2P6R987, A0A2P6RD80, A0A2P6REM2, A0A2P6REW6, A0A2P6RGT1, A0A2P6RJF7, A0A2P6RKZ0, A0A2P6RL47, A0A2P6RTJ6
Tryptophan metabolism: A0A2P6P5N4, A0A2P6P5Q5, A0A2P6PJ19, A0A2P6PJ20, A0A2P6PJ24, A0A2P6PJ26, A0A2P6PJ32, A0A2P6PJ41, A0A2P6PQZ0, A0A2P6PUP0, A0A2P6PWE8, A0A2P6PYB9, A0A2P6PZW9, A0A2P6Q196, A0A2P6Q1W1, A0A2P6QRQ8, A0A2P6QXM1, A0A2P6QYA8, A0A2P6R170, A0A2P6R2W3, A0A2P6R6S6, A0A2P6R6U5, A0A2P6R6V8, A0A2P6RD80, A0A2P6REM2, A0A2P6REW6, A0A2P6RKZ0, A0A2P6RL47
Tryptophan metabolism: A0A2P6PJ20, A0A2P6PJ24, A0A2P6PJ26, A0A2P6PJ32, A0A2P6PQZ0, A0A2P6PZW9, A0A2P6Q196, A0A2P6Q1W1, A0A2P6QXM1, A0A2P6QYA8, A0A2P6R2W3, A0A2P6R6S6, A0A2P6R6U5, A0A2P6R6V8, A0A2P6REW6, A0A2P6RKZ0, A0A2P6RL47
Hormone catabolic process, and Amidase activity: A0A2P6PJ32, A0A2P6PZW9, A0A2P6Q196, A0A2P6Q1W1, A0A2P6QYA8, A0A2P6R6S6, A0A2P6R6U5, A0A2P6R6V8, A0A2P6REW6, A0A2P6RKZ0, A0A2P6RL47
Hormone catabolic process, and Amidase, conserved site: A0A2P6Q196, A0A2P6Q1W1, A0A2P6R6V8, A0A2P6RKZ0, A0A2P6RL47
Alliinase, C-terminal, and Oxygen oxidoreductase covalent FAD-binding site: A0A2P6P5N4, A0A2P6P5Q5, A0A2P6PUP0, A0A2P6R170, A0A2P6RD80, A0A2P6REM2
Auxin efflux carrier, plant type, and Protein PIN-LIKES 2/6: A0A2P6R3B8, A0A2P6R987, A0A2P6RGT1, A0A2P6RJF7, A0A2P6RTJ6
Mixed, incl. Alginate lyase, and IAA-Ala conjugate hydrolase activity: A0A2P6PRX1, A0A2P6RK03, A0A2P6RL98, A0A2P6RQJ3, A0A2P6SMV3
Mixed, incl. Cytochrome c, and Alpha/beta hydrolase fold: A0A2P6Q751, A0A2P6QUL0, A0A2P6QZM3, A0A2P6RCW9, A0A2P6RF66, A0A2P6SGC7
Mixed, incl. Carboxylesterase family, and Myo-inositol transport: A0A2P6PA33, A0A2P6PXU1, A0A2P6QMX2, A0A2P6QUK1, A0A2P6S382
Mixed, incl. Peptidase C14, caspase domain, and DNA demethylase activity: A0A2P6P2N8, A0A2P6P7S0, A0A2P6PCH9, A0A2P6PE99, A0A2P6PPX6, A0A2P6PPX8, A0A2P6PSY6, A0A2P6PYQ8, A0A2P6Q2T3, A0A2P6Q7Z8, A0A2P6Q802, A0A2P6QBZ0, A0A2P6QGT9, A0A2P6QI86, A0A2P6QII8, A0A2P6QPV7, A0A2P6QPW2, A0A2P6QSH1, A0A2P6R0K2, A0A2P6R0U3, A0A2P6R1Z8, A0A2P6R317, A0A2P6R7D1, A0A2P6RAC2, A0A2P6RBI1, A0A2P6RCE7, A0A2P6RGB8, A0A2P6RHB4, A0A2P6RJK5, A0A2P6S620, A0A2P6SEH7, A0A2P6SEJ5, A0A2P6SEJ9, A0A2P6SEL8, A0A2P6SEM0, A0A2P6SEN6, A0A2P6SGT6, A0A2P6SJA5, A0A2P6SM10, A0A2P6SPW2
Mixed, incl. Protein SODIUM POTASSIUM ROOT DEFECTIVE 1-3/ATX1, and DNA glycosylase, plant: A0A2P6P2N8, A0A2P6P7S0, A0A2P6PCH9, A0A2P6PE99, A0A2P6PPX6, A0A2P6PPX8, A0A2P6PSY6, A0A2P6Q2T3, A0A2P6QBZ0, A0A2P6QI86, A0A2P6QII8, A0A2P6QPV7, A0A2P6QPW2, A0A2P6QSH1, A0A2P6R0K2, A0A2P6R0U3, A0A2P6R1Z8, A0A2P6R317, A0A2P6RAC2, A0A2P6RBI1, A0A2P6RCE7, A0A2P6RGB8, A0A2P6RHB4, A0A2P6RJK5, A0A2P6S620, A0A2P6SGT6, A0A2P6SPW2
Mixed, incl. Protein SODIUM POTASSIUM ROOT DEFECTIVE 1-3/ATX1, and Endolysosome: A0A2P6P2N8, A0A2P6P7S0, A0A2P6PCH9, A0A2P6PE99, A0A2P6PSY6, A0A2P6QI86, A0A2P6QII8, A0A2P6QPV7, A0A2P6QPW2, A0A2P6QSH1, A0A2P6R0K2, A0A2P6R0U3, A0A2P6R1Z8, A0A2P6R317, A0A2P6RAC2, A0A2P6RCE7, A0A2P6RHB4, A0A2P6S620, A0A2P6SGT6, A0A2P6SPW2
Mixed, incl. Protein SODIUM POTASSIUM ROOT DEFECTIVE 1-3/ATX1, and Endolysosome: A0A2P6P2N8, A0A2P6PCH9, A0A2P6QI86, A0A2P6QII8, A0A2P6QSH1, A0A2P6R0K2, A0A2P6R0U3, A0A2P6R317, A0A2P6RAC2, A0A2P6RHB4, A0A2P6S620, A0A2P6SPW2
Mixed, incl. Endolysosome, and UDP-glucose transmembrane transporter activity: A0A2P6PCH9, A0A2P6QII8, A0A2P6QSH1, A0A2P6R0K2, A0A2P6R317, A0A2P6RAC2, A0A2P6SPW2
Singlet oxygen-mediated programmed cell death, and DDB1- and CUL4-associated factor 8-like: A0A2P6P7S0, A0A2P6PSY6, A0A2P6QPV7, A0A2P6QPW2, A0A2P6SGT6
Peptidase C14, caspase domain: A0A2P6Q7Z8, A0A2P6Q802, A0A2P6QGT9, A0A2P6SEH7, A0A2P6SEJ5, A0A2P6SEJ9, A0A2P6SEL8, A0A2P6SEM0, A0A2P6SEN6, A0A2P6SJA5, A0A2P6SM10
Peptidase C14, caspase domain: A0A2P6Q7Z8, A0A2P6Q802, A0A2P6SEJ5, A0A2P6SEJ9, A0A2P6SEN6
G0 and Early G1, and Myb domain: A0A2P6P1M0, A0A2P6P2Q4, A0A2P6P2T8, A0A2P6P3S2, A0A2P6P7A0, A0A2P6PAJ5, A0A2P6PGD0, A0A2P6PKW6, A0A2P6PQ00, A0A2P6PSJ1, A0A2P6PY00, A0A2P6PZ45, A0A2P6PZX5, A0A2P6PZY3, A0A2P6PZZ2, A0A2P6Q127, A0A2P6Q4Z7, A0A2P6Q722, A0A2P6Q7M6, A0A2P6Q805, A0A2P6QCG9, A0A2P6QDH1, A0A2P6QEC7, A0A2P6QIB3, A0A2P6QJT2, A0A2P6QPF2, A0A2P6QQ29, A0A2P6QR14, A0A2P6QY49, A0A2P6QY75, A0A2P6R1E2, A0A2P6R2V8, A0A2P6R4Z5, A0A2P6R700, A0A2P6RA22, A0A2P6RA23, A0A2P6RB18, A0A2P6RCD7, A0A2P6RF18, A0A2P6RGL3, A0A2P6RJE4, A0A2P6RK08, A0A2P6RK88, A0A2P6RKD5, A0A2P6RKE7, A0A2P6RKI5, A0A2P6RMV5, A0A2P6RPD8, A0A2P6RQD4, A0A2P6RS85, A0A2P6RWF0, A0A2P6RY11, A0A2P6S5K0, A0A2P6S5N2, A0A2P6SAC7, A0A2P6SDK9, A0A2P6SGP8, A0A2P6SIK9, A0A2P6SPV3, A0A2P6SPX8
G0 and Early G1, and Myb domain: A0A2P6P1M0, A0A2P6P3S2, A0A2P6P7A0, A0A2P6PAJ5, A0A2P6PGD0, A0A2P6PKW6, A0A2P6PQ00, A0A2P6PSJ1, A0A2P6PY00, A0A2P6PZ45, A0A2P6PZX5, A0A2P6PZY3, A0A2P6PZZ2, A0A2P6Q127, A0A2P6Q4Z7, A0A2P6Q7M6, A0A2P6Q805, A0A2P6QCG9, A0A2P6QDH1, A0A2P6QEC7, A0A2P6QIB3, A0A2P6QJT2, A0A2P6QPF2, A0A2P6QQ29, A0A2P6QR14, A0A2P6QY49, A0A2P6QY75, A0A2P6R1E2, A0A2P6R2V8, A0A2P6R4Z5, A0A2P6R700, A0A2P6RA22, A0A2P6RA23, A0A2P6RB18, A0A2P6RCD7, A0A2P6RF18, A0A2P6RJE4, A0A2P6RK08, A0A2P6RK88, A0A2P6RKD5, A0A2P6RKE7, A0A2P6RMV5, A0A2P6RPD8, A0A2P6RQD4, A0A2P6RS85, A0A2P6RWF0, A0A2P6RY11, A0A2P6S5K0, A0A2P6S5N2, A0A2P6SAC7, A0A2P6SDK9, A0A2P6SGP8, A0A2P6SIK9, A0A2P6SPV3, A0A2P6SPX8
G0 and Early G1, and Myb domain: A0A2P6P1M0, A0A2P6PAJ5, A0A2P6PGD0, A0A2P6PKW6, A0A2P6PQ00, A0A2P6PSJ1, A0A2P6PY00, A0A2P6PZ45, A0A2P6PZX5, A0A2P6PZY3, A0A2P6PZZ2, A0A2P6Q127, A0A2P6Q4Z7, A0A2P6Q7M6, A0A2P6Q805, A0A2P6QCG9, A0A2P6QDH1, A0A2P6QEC7, A0A2P6QIB3, A0A2P6QJT2, A0A2P6QPF2, A0A2P6QR14, A0A2P6QY49, A0A2P6QY75, A0A2P6R1E2, A0A2P6R4Z5, A0A2P6R700, A0A2P6RA22, A0A2P6RA23, A0A2P6RB18, A0A2P6RCD7, A0A2P6RF18, A0A2P6RJE4, A0A2P6RK08, A0A2P6RK88, A0A2P6RKD5, A0A2P6RKE7, A0A2P6RMV5, A0A2P6RPD8, A0A2P6RQD4, A0A2P6RS85, A0A2P6RWF0, A0A2P6RY11, A0A2P6S5K0, A0A2P6S5N2, A0A2P6SAC7, A0A2P6SDK9, A0A2P6SIK9, A0A2P6SPV3
Mixed, incl. G0 and Early G1, and CAF-1 complex: A0A2P6PKW6, A0A2P6PY00, A0A2P6PZ45, A0A2P6PZX5, A0A2P6PZY3, A0A2P6PZZ2, A0A2P6Q4Z7, A0A2P6QDH1, A0A2P6QEC7, A0A2P6QPF2, A0A2P6QR14, A0A2P6QY49, A0A2P6QY75, A0A2P6R1E2, A0A2P6R4Z5, A0A2P6R700, A0A2P6RA22, A0A2P6RA23, A0A2P6RCD7, A0A2P6RJE4, A0A2P6RK08, A0A2P6RK88, A0A2P6RKD5, A0A2P6RKE7, A0A2P6RMV5, A0A2P6RS85, A0A2P6RWF0, A0A2P6RY11, A0A2P6SAC7, A0A2P6SDK9, A0A2P6SPV3
